EMBL GEMs Nocardia crassostreae NBRC 100342: genome-scale metabolic model of Nocardia crassostreae NBRC 100342
Built automatically with CarveMe from the RefSeq genome (Machado et al. 2018, PMID 30192979).

The model has 1564 reactions, 1104 metabolites and 1018 genes. Metabolites by compartment: cytosol 819, periplasm 147, extracellular space 138.
The model file names no subsystems; reactions are grouped by the subsystem or pathway that their identifiers have in BiGG, VMH, KEGG or MetaCyc, so a group may be only a fragment of its pathway.

Subsystems (reactions, genes):
- Exchange and demand reactions: 136, 0
- Transport, Inner Membrane: 129, 79
- Cofactor and Prosthetic Group Biosynthesis: 110, 117
- Cell Envelope Biosynthesis: 104, 59
- Glycerophospholipid metabolism: 94, 24
- Nucleotide Salvage Pathway: 86, 72
- Alternate Carbon Metabolism: 84, 85
- Transport: 75, 89
- Membrane Lipid Metabolism: 51, 44
- Transport, Outer Membrane Porin: 43, 1
- Transport, extracellular: 42, 27
- Inorganic Ion Transport and Metabolism: 37, 27
- Arginine and proline metabolism: 35, 38
- Purine and Pyrimidine Biosynthesis: 20, 25
- Glycolysis / Gluconeogenesis: 20, 35
- Fatty Acid Metabolism: 20, 13
- Reactions with no subsystem: 19, 12
- Tyrosine, Tryptophan, and Phenylalanine Metabolism: 18, 20
- Oxidative Phosphorylation: 18, 38
- Valine, leucine, and isoleucine metabolism: 17, 19
- Histidine metabolism: 17, 18
- Methionine Metabolism: 16, 14
- Folate Metabolism: 16, 14
- PHAs Metabolism: 14, 2
- Pyruvate metabolism: 13, 16
- Citric Acid Cycle: 13, 19
- Carbohydrates and related molecules: 12, 5
- Membrane Metabolism: 12, 5
- Threonine and Lysine Metabolism: 12, 19
- Glycine and Serine Metabolism: 10, 14
- Nitrogen metabolism: 9, 9
- Pentose phosphate pathway: 9, 10
- Transport, Outer Membrane: 8, 2
- Vitamins and Cofactor Biosynthesis: 8, 6
- Cysteine Metabolism: 8, 16
- Alanine and Aspartate Metabolism: 8, 12
- Phosphate and sulfur: 8, 2
- Tyrosine metabolism: 7, 6
- Aromatic Compounds Degradation, B Ketoadipate pathway: 6, 7
- Lipids: 6, 6
- Redox Metabolism: 6, 10
- Lysine metabolism: 6, 7
- Aromatic Compound degradation: 6, 4
- Sterol Biosynthesis: 6, 2
- Fatty acid activation: 6, 10
- Anaplerotic Reactions: 6, 7
- Sulfur metabolism: 4, 4
- Methylglyoxal Metabolism: 4, 5
- Other Amino Acid Metabolism: 4, 3
- Putative Transporters: 4, 3
- Polyprenyl Metabolism: 4, 1
- Valine, leucine and isoleucine degradation: 4, 3
- Glutamate metabolism: 4, 8
- Glyoxylate Metabolism: 4, 4
- Aromatic Acid Breakdown: 3, 2
- Fatty Acid Degradation: 3, 9
- Propanoate metabolism: 3, 13
- Nucleotide Metabolism: 3, 3
- Murein Recycling: 3, 1
- Amino Acid Metabolism: 3, 5
- Glycine, serine and threonine metabolism: 3, 4
- 4 hydroxyphenylacetate catabolism: 3, 2
- Pyrimidine metabolism: 3, 3
- Membrane bioenergetics: 3, 3
- Galactose metabolism: 3, 0
- Central Metabolism: 3, 2
- Glyoxylate and dicarboxylate metabolism: 3, 5
- Amino acids and related molecules: 3, 2
- Fatty acid synthesis: 3, 2
- Murein Biosynthesis: 3, 5
- TCA cycle: 3, 7
- Glycolysis: 2, 2
- Purine synthesis: 2, 1
- Glycerolipid metabolism: 2, 4
- Alternate Carbon and Nitrogen source, Amines and Polyamines Metabolism: 2, 3
- Transport, ABC system: 2, 8
- Purine metabolism: 2, 1
- Folate biosynthesis: 2, 0
- Riboflavin metabolism: 2, 2
- Glycine, serine, alanine, and threonine metabolism: 2, 2
- Calvin cycle/Pentose phosphate pathway: 2, 1
- Channel-type facilitator: 2, 3
- Fructose and mannose metabolism: 2, 2
- Sugar Metabolism: 2, 1
- NAD Metabolism: 2, 1
- Biomass and maintenance functions: 2, 3
- Gluconeogenesis: 2, 4
- Respiration: 2, 2
- Energy Metabolism: 2, 2
- Cofactor Metabolism: 2, 2
- Benzoate degradation: 1, 1
- Urea cycle and metabolism of amino groups: 1, 1
- Aminosugars metabolism: 1, 1
- Transport of unknown mechanism: 1, 0
- Thiamine metabolism: 1, 1
- IMP Biosynthesis: 1, 3
- Ubiquinone Biosynthesis: 1, 1
- Urea cycle/amino group metabolism: 1, 1
- UTP/CTP de novo Synthesis: 1, 1
- Methane metabolism: 1, 2
- Wood Ljungadhl Pathway: 1, 1
- Respiratory chain: 1, 2
- One carbon pool by folate: 1, 1
- Glutathione metabolism: 1, 1
- Butanoate metabolism: 1, 3
- Terpenoid backbone biosynthesis: 1, 1
- Citrate cycle (TCA cycle): 1, 1
- Fatty acid elongation: 1, 2
- Starch and sucrose metabolism: 1, 1
- Photosynthesis: 1, 1
- Inositol phosphate metabolism: 1, 1
- 1 2 Propanediol Catabolism: 1, 1
- Inositol Metabolism: 1, 2
- Nicotinate and nicotinamide metabolism: 1, 1
- Other: 1, 0
- Nitrite metabolism: 1, 1
- CoA Biosynthesis: 1, 1
- Vitamin B6 metabolism: 1, 1
- Pyridoxine Metabolism: 1, 1
- Carbon fixation: 1, 2
- Nucleotides: 1, 2
- Secondary transporters: 1, 0
- Oxidoreduction of electron transfer metabolites: 1, 1
- Cofactor and Prosthetic Group Metabolism: 1, 4
- Tryptophan metabolism: 1, 1
- UREA CYCLE: 1, 3
- Nucleotides and nucleic acids: 1, 4

Biomass reaction Biomass reaction: 0.000215957 10-Formyltetrahydrofolate + 0.497466 L-Alanine + 0.000215957 S-Adenosyl-L-methionine + 0.286451 L-Arginine + 0.233442 L-Asparagine + 0.233442 L-Aspartate + 52.4155 ATP + 0.00504062 Calcium + 0.00504062 Chloride + 0.000557809 Coenzyme A + 9.68419e-05 Co2+ + 0.129292 CTP + 0.000686609 Cu2+ + 0.0886878 L-Cysteine + 0.0253397 DATP + 0.0261638 DCTP + 0.0261638 DGTP + 0.0253397 DTTP + 0.000215957 Flavin adenine dinucleotide oxidized + 0.00650293 Fe2+ + 0.00756142 Fe3+ + 0.254849 L-Glutamine + 0.254849 L-Glutamate + 0.59329 Glycine + 0.208303 GTP + 47.0666 H2O + 0.0917461 L-Histidine + 0.281354 L-Isoleucine + 0.189029 Potassium + 0.436303 L-Leucine + 0.332324 L-Lysine + 0.148832 L-Methionine + 0.00840103 Magnesium + 0.000215957 5,10-Methylenetetrahydrofolate + 0.000669178 Mn2+ + 9.68419e-05 Menaquinol 8 + 0.00177318 Nicotinamide adenine dinucleotide + 0.000432883 Nicotinamide adenine dinucleotide phosphate + 0.179414 L-Phenylalanine + 0.214074 L-Proline + 0.000215957 Pyridoxal 5'-phosphate + 0.000215957 Riboflavin + 0.208977 L-Serine + 0.004201 Sulfate + 0.000215957 5,6,7,8-Tetrahydrofolate + 0.000215957 Thiamine diphosphate + 0.245675 L-Threonine + 0.0550478 L-Tryptophan + 0.133541 L-Tyrosine + 0.0968419 Undecaprenyl-diphospho-N-acetylmuramoyl-(N-acetylglucosamine)-L-ala-D-glu-meso-2,6-diaminopimeloyl-D-ala-D-ala + 0.139553 UTP + 0.409798 L-Valine + 0.000330231 Zinc => 52.2462 ADP + 52.2462 H+ + 52.242 Phosphate + 0.749462 Diphosphate